MapMan bin: Protein modification > phosphorylation > CAMK protein kinase superfamily > protein kinase (GRIK)
Species: Oryza brachyantha
Database: MapMan bin assignment (PLAZA 5.0)
Identifier: 18.4.5.9
Parent bin: Protein modification > phosphorylation > CAMK protein kinase superfamily

Genes assigned to this bin (2):
- OB03G38670
- OB12G27040
